CORIN
Organism: Homo sapiens
Evidence: text mining, prediction, high-throughput screens or automatic expansion of pathway diagrams; not curated as such by hand
Identifier: Q9Y5Q5
Protein name: Atrial natriuretic peptide-converting enzyme

Text-mined or predicted regulation:
- GATA4 (Transcription factor GATA-4) induces transcription of CORIN [GEREDB; PMID 12154094]
- Transcription factors without a cited paper, each regulates transcription of CORIN: CEBPA, CTCF, E2F1, ESR1, FOXA1, GATA2, HNF4A, SOX2, TFAP2C [PAZAR, DoRothEA confidence D]; HES1 [ReMap, DoRothEA confidence D]